A KEGG organism pathway
Organism: Apaloderma vittatum (bar-tailed trogon) (Eukaryotes > Animals > Birds > other Telluraves)
Genes are placed on KEGG's reference pathway by orthology. The organism may not use every step.

Reaction sequence 1:
(1) Palmitoyl-CoA => 3-Dehydrosphinganine. Palmitoyl-CoA + L-Serine <=> 3-Dehydrosphinganine + CoA + CO2 (R01281, EC 2.3.1.50). Catalysed by serine palmitoyltransferase: SPTLC2 (104274379), SPTLC3 (104275685), SPTLC1 (104279154).
(2) 3-Dehydrosphinganine => Sphinganine. Sphinganine + NADP+ <=> 3-Dehydrosphinganine + NADPH + H+ (R02978, EC 1.1.1.102). Catalysed by 3-dehydrosphinganine reductase: KDSR (104271286).
(3) Sphinganine => Dihydroceramide. Acyl-CoA + Sphinganine <=> CoA + Dihydroceramide (R06517, EC 2.3.1.291, 2.3.1.297, 2.3.1.298, 2.3.1.299). Catalysed by sphingoid base N-stearoyltransferase: CERS1 (104273571); sphingoid base N-palmitoyltransferase: CERS5 (104268928), CERS6 (104278558); very-long-chain ceramide synthase: 104278632, 104278881; very-long-chain ceramide synthase / ultra-long-chain ceramide synthase: CERS3 (104269993).
(4) Dihydroceramide => N-Acylsphingosine. Dihydroceramide + 2 Ferrocytochrome b5 + Oxygen + 2 H+ <=> N-Acylsphingosine + 2 Ferricytochrome b5 + 2 H2O (R06519, EC 1.14.19.17). Catalysed by sphingolipid 4-desaturase/C4-monooxygenase: DEGS1 (104270260), DEGS2 (104273722).
(5) N-Acylsphingosine => Sphingosine. N-Acylsphingosine + H2O <=> Fatty acid + Sphingosine (R01494, EC 3.5.1.23). Catalysed by alkaline ceramidase: ACER2 (104274040), ACER1 (104274109); acid ceramidase: ASAH1 (104277269); neutral ceramidase: ASAH2 (104279371).

Reaction sequence 2:
(1) N-Acylsphingosine => Glucosylceramide. UDP-glucose + N-Acylsphingosine <=> UDP + Glucosylceramide (R01497, EC 2.4.1.80). Catalysed by ceramide glucosyltransferase: UGCG (104271775).
(2) Glucosylceramide => Lactosylceramide. Glucosylceramide + UDP-alpha-D-galactose <=> Lactosylceramide + UDP (R03354, EC 2.4.1.274). Catalysed by beta-1,4-galactosyltransferase 6: B4GALT6 (104276668); beta-1,4-galactosyltransferase 5: B4GALT5 (104272589).

Reaction sequence 3:
(1) N-Acylsphingosine => Galactosylceramide. UDP-alpha-D-galactose + N-Acylsphingosine <=> UDP + Galactosylceramide (R01500, EC 2.4.1.47). Catalysed by ceramide galactosyltransferase: 104273583, 104276343, 104281458.
(2) Galactosylceramide => Sulfatide. 3'-Phosphoadenylyl sulfate + Galactosylceramide <=> Adenosine 3',5'-bisphosphate + Sulfatide (R04017, EC 2.8.2.11). Catalysed by galactosylceramide sulfotransferase: GAL3ST1 (104277493).
(3) New starting compound: 1-Alkyl-2-acylglycerol => Galactosyl-1-alkyl-2-acylglycerol. 1-Alkyl-2-acylglycerol + UDP-alpha-D-galactose <=> Galactosyl-1-alkyl-2-acylglycerol + UDP (R10804, EC 2.4.1.47). Catalysed by ceramide galactosyltransferase: 104273583, 104276343, 104281458.
(4) Galactosyl-1-alkyl-2-acylglycerol => Seminolipid. 3'-Phosphoadenylyl sulfate + Galactosyl-1-alkyl-2-acylglycerol <=> Adenosine 3',5'-bisphosphate + Seminolipid (R10805, EC 2.8.2.11). Catalysed by galactosylceramide sulfotransferase: GAL3ST1.

Further reactions:
Sphingosine 1-phosphate => Ethanolamine phosphate. Sphingosine 1-phosphate <=> Ethanolamine phosphate + Hexadecenal (R06516, EC 4.1.2.27). Catalysed by sphinganine-1-phosphate aldolase: SGPL1 (104267791).
Dihydroceramide => Sphinganine. Dihydroceramide + H2O <=> Fatty acid + Sphinganine (R06518, EC 3.5.1.23). Catalysed by acid ceramidase: ASAH1; neutral ceramidase: ASAH2.
Sphinganine 1-phosphate => Ethanolamine phosphate. Sphinganine 1-phosphate <=> Ethanolamine phosphate + Hexadecanal (R02464, EC 4.1.2.27). Catalysed by sphinganine-1-phosphate aldolase: SGPL1.
Sphinganine 1-phosphate => Sphinganine. Sphinganine 1-phosphate + H2O <=> Sphinganine + Orthophosphate (R06520, EC 3.1.3.4). Catalysed by phospholipid phosphatase: PLPP3 (104270051), 104274217, 104276948; sphingosine-1-phosphate phosphatase 1: SGPP1 (104278959); sphingosine-1-phosphate phosphotase 2: SGPP2 (104281235).
Phytoceramide => Phytosphingosine. Phytoceramide + H2O <=> Fatty acid + Phytosphingosine (R06528, EC 3.5.1.23). Catalysed by acid ceramidase: ASAH1; neutral ceramidase: ASAH2.
N-Acylsphingosine => Ceramide 1-phosphate. ATP + N-Acylsphingosine <=> ADP + Ceramide 1-phosphate (R01495, EC 2.7.1.138). Catalysed by ceramide kinase: 104270425.
Ceramide 1-phosphate => N-Acylsphingosine. Ceramide 1-phosphate + H2O <=> N-Acylsphingosine + Orthophosphate (R06522, EC 3.1.3.4). Catalysed by phospholipid phosphatase: PLPP3, 104274217, 104276948; sphingosine-1-phosphate phosphatase 1: SGPP1; sphingosine-1-phosphate phosphotase 2: SGPP2.
Galactosylceramide => N-Acylsphingosine. Galactosylceramide + H2O <=> D-Galactose + N-Acylsphingosine (R03617, EC 3.2.1.46). Catalysed by galactosylceramidase: GALC (104277260).
Sphingomyelin => N-Acylsphingosine. Sphingomyelin + H2O <=> N-Acylsphingosine + Choline phosphate (R02541, EC 3.1.4.12). Catalysed by sphingomyelin phosphodiesterase 3: SMPD3 (104268560); sphingomyelin phosphodiesterase 4: SMPD4 (104280979); ectonucleotide pyrophosphatase/phosphodiesterase family member 7: ENPP7 (104277930).
N-Acylsphingosine <=> Sphingomyelin. N-Acylsphingosine + Phosphatidylcholine <=> Sphingomyelin + 1,2-Diacyl-sn-glycerol (R08969, EC 2.7.8.27). Catalysed by sphingomyelin synthase / ceramide phosphoethanolamine synthase / phosphatidylethanolamine phospholipase C: SGMS2 (104268999), 104281340.
N-Acylsphingosine => Ceramide phosphoethanolamine. Phosphatidylethanolamine + N-Acylsphingosine <=> Ceramide phosphoethanolamine + 1,2-Diacyl-sn-glycerol (R13541, EC 2.7.8.48). Catalysed by sphingomyelin synthase / ceramide phosphoethanolamine synthase / phosphatidylethanolamine phospholipase C: SGMS2, 104281340.
Digalactosylceramide => Galactosylceramide. Digalactosylceramide + H2O <=> Galactosylceramide + D-Galactose (R04019, EC 3.2.1.22). Catalysed by alpha-galactosidase: GLA (104279602).
Digalactosylceramide => Digalactosylceramide sulfate. 3'-Phosphoadenylyl sulfate + Digalactosylceramide <=> Adenosine 3',5'-bisphosphate + Digalactosylceramide sulfate (R05105, EC 2.8.2.11). Catalysed by galactosylceramide sulfotransferase: GAL3ST1.
Sphingosine => N-Acylsphingosine. Acyl-CoA + Sphingosine <=> CoA + N-Acylsphingosine (R01496, EC 2.3.1.291, 2.3.1.297, 2.3.1.298, 2.3.1.299). Catalysed by sphingoid base N-stearoyltransferase: CERS1; sphingoid base N-palmitoyltransferase: CERS5, CERS6; very-long-chain ceramide synthase: 104278632, 104278881; very-long-chain ceramide synthase / ultra-long-chain ceramide synthase: CERS3.
Sphingosine => Psychosine. UDP-alpha-D-galactose + Sphingosine <=> UDP + Psychosine (R01928, EC 2.4.1.47). Catalysed by ceramide galactosyltransferase: 104273583, 104276343, 104281458.
Psychosine => Sphingosine. Psychosine + H2O <=> D-Galactose + Sphingosine (R13179, EC 3.2.1.46). Catalysed by galactosylceramidase: GALC.
Glucosylceramide => N-Acylsphingosine. Glucosylceramide + H2O <=> D-Glucose + N-Acylsphingosine (R01498, EC 3.2.1.45). Catalysed by non-lysosomal glucosylceramidase: GBA2 (104276016).
Lactosylceramide => Glucosylceramide. Lactosylceramide + H2O <=> Glucosylceramide + D-Galactose (R03355, EC 3.2.1.23). Catalysed by beta-galactosidase: GLB1 (104276807).
Lactosylceramide => Lactosylceramide sulfate. 3'-Phosphoadenylyl sulfate + Lactosylceramide <=> Adenosine 3',5'-bisphosphate + Lactosylceramide sulfate (R12960, EC 2.8.2.11). Catalysed by galactosylceramide sulfotransferase: GAL3ST1.
Gangliotriaosylceramide-II3 sulfate => Lactosylceramide sulfate. Gangliotriaosylceramide-II3 sulfate + H2O <=> Lactosylceramide sulfate + N-Acetyl-D-galactosamine (R12963, EC 3.2.1.52). Catalysed by hexosaminidase: HEXA (104267667), HEXB (104268004).
Sphingosine 1-phosphate => Sphingosine. Sphingosine 1-phosphate + H2O <=> Sphingosine + Orthophosphate (R06521, EC 3.1.3.4). Catalysed by phospholipid phosphatase: PLPP3, 104274217, 104276948; sphingosine-1-phosphate phosphatase 1: SGPP1; sphingosine-1-phosphate phosphotase 2: SGPP2.
GM4 => Galactosylceramide. Galactosylceramide + N-Acetylneuraminate <=> GM4 + H2O (R04018, EC 3.2.1.18). Catalysed by sialidase-2/3/4: NEU4 (104279430), NEU2 (104279905).
Globoside => alpha-D-Galactosyl-(1->4)-beta-D-galactosyl-(1->4)-beta-D-glucosyl-(1<->1)-ceramide. alpha-D-Galactosyl-(1->4)-beta-D-galactosyl-(1->4)-beta-D-glucosyl-(1<->1)-ceramide + N-Acetyl-D-galactosamine <=> Globoside + H2O (R04184, EC 3.2.1.52). Catalysed by hexosaminidase: HEXA, HEXB.
alpha-D-Galactosyl-(1->4)-beta-D-galactosyl-(1->4)-beta-D-glucosyl-(1<->1)-ceramide => Lactosylceramide. alpha-D-Galactosyl-(1->4)-beta-D-galactosyl-(1->4)-beta-D-glucosyl-(1<->1)-ceramide + H2O <=> D-Galactose + Lactosylceramide (R03618, EC 3.2.1.22). Catalysed by alpha-galactosidase: GLA.
D-Galactosyl-N-acetyl-D-galactosaminyl-(N-acetylneuraminyl)-D-galactosyl-D-glucosylceramide => N-Acetyl-D-galactosaminyl-(N-acetylneuraminyl)-D-galactosyl-D-glucosylceramide. D-Galactosyl-N-acetyl-D-galactosaminyl-(N-acetylneuraminyl)-D-galactosyl-D-glucosylceramide + H2O <=> N-Acetyl-D-galactosaminyl-(N-acetylneuraminyl)-D-galactosyl-D-glucosylceramide + D-Galactose (R04633, EC 3.2.1.23). Catalysed by beta-galactosidase: GLB1.
N-Acetyl-D-galactosaminyl-(N-acetylneuraminyl)-D-galactosyl-D-glucosylceramide => GM3. N-Acetyl-D-galactosaminyl-(N-acetylneuraminyl)-D-galactosyl-D-glucosylceramide + H2O <=> GM3 + N-Acetyl-D-galactosamine (R04586, EC 3.2.1.52). Catalysed by hexosaminidase: HEXA, HEXB.
GM3 => Lactosylceramide. Lactosylceramide + N-Acetylneuraminate <=> GM3 + H2O (R03491, EC 3.2.1.18). Catalysed by sialidase-2/3/4: NEU4, NEU2.
GA1 => GA2. GA1 + H2O <=> GA2 + D-Galactose (R05112, EC 3.2.1.23). Catalysed by beta-galactosidase: GLB1.
GA2 => Lactosylceramide. GA2 + H2O <=> Lactosylceramide + N-Acetyl-D-galactosamine (R03492, EC 3.2.1.52). Catalysed by hexosaminidase: HEXA, HEXB.
D-Glucosylsphingosine => Sphingosine. D-Glucosylsphingosine + H2O <=> D-Glucose + Sphingosine (R13178, EC 3.2.1.45). Catalysed by non-lysosomal glucosylceramidase: GBA2.

Other genes on the map:
PSAP (104279776): prosaposin [K12382]

Compounds on the reference map, across all species:
L-Serine; Palmitoyl-CoA; N-Acylsphingosine; Sphingosine; Ethanolamine phosphate; Sphingomyelin; Sphinganine; Sphinganine 1-phosphate; Glucosylceramide; Lactosylceramide; Psychosine; Galactosylceramide; 3-Dehydrosphinganine; Ceramide 1-phosphate; D-Glucosylsphingosine; Globoside; Lactosylceramide sulfate; Sphingosyl-phosphocholine; GM3; alpha-D-Galactosyl-(1->4)-beta-D-galactosyl-(1->4)-beta-D-glucosyl-(1<->1)-ceramide; N-Acetyl-D-galactosaminyl-(N-acetylneuraminyl)-D-galactosyl-D-glucosylceramide; D-Galactosyl-N-acetyl-D-galactosaminyl-(N-acetylneuraminyl)-D-galactosyl-D-glucosylceramide; Ceramide 2-aminoethylphosphonate; Ceramide phosphoethanolamine; Sphingosine 1-phosphate; Sulfatide; Digalactosylceramide; Digalactosylceramide sulfate; GM4; GA2; GA1; Dihydroceramide; Phytosphingosine; Phytoceramide; Gangliotriaosylceramide-II3 sulfate

The pathway described above: Sphingolipid metabolism - Apaloderma vittatum (bar-tailed trogon)
KEGG pathway avit00600
Class: Metabolism > Lipid metabolism

Modules complete in this genome:
Lactosylceramide biosynthesis (M00066)
Sphingosine biosynthesis (M00099)
Sulfoglycolipids biosynthesis, ceramide/1-alkyl-2-acylglycerol => sulfatide/seminolipid (M00067)
Ceramide biosynthesis (M00094)

Related pathways:
Glycine, serine and threonine metabolism; Glycosphingolipid biosynthesis - lacto and neolacto series; Glycosphingolipid biosynthesis - globo and isoglobo series; Glycosphingolipid biosynthesis - ganglio series
